Protein lipoylation via exogenous pathway in Desulfitobacterium hafniense Y51

Class: Protein modification. Proteins placed by automatic annotation (unreviewed entries).

Sub-pathway: protein N(6)-(lipoyl)lysine from lipoate
Step 1 of 2: lipoate--protein ligase (EC 6.3.1.20). Genes: DSY1742 (Q24WR1)
  L-lysyl-[lipoyl-carrier protein] + (R)-lipoate + ATP = N(6)-[(R)-lipoyl]-L-lysyl-[lipoyl-carrier protein] + AMP + diphosphate + H(+) [RHEA:49288]
